Aminoacyl-tRNA biosynthesis - Thermothelomyces thermophilus
KEGG pathway mtm00970
Organism: Thermothelomyces thermophilus (Eukaryotes > Fungi > Ascomycetes > Sordariomycetes)
Projected from a reference pathway through KEGG orthologs, so not all of it need apply to this organism.
Class: Genetic Information Processing > Translation

[Reactions]
- L-Tyrosine => L-Tyrosyl-tRNA(Tyr). ATP + L-Tyrosine + tRNA(Tyr) <=> AMP + Diphosphate + L-Tyrosyl-tRNA(Tyr) (R02918, EC 6.1.1.1). Catalysed by tyrosyl-tRNA synthetase: MYCTH_2294372, MYCTH_2307473.
- L-Alanine => L-Alanyl-tRNA. ATP + L-Alanine + tRNA(Ala) <=> AMP + Diphosphate + L-Alanyl-tRNA (R03038, EC 6.1.1.7). Catalysed by alanyl-tRNA synthetase: MYCTH_2296109.
- L-Arginine => L-Arginyl-tRNA(Arg). ATP + L-Arginine + tRNA(Arg) <=> AMP + Diphosphate + L-Arginyl-tRNA(Arg) (R03646, EC 6.1.1.19). Catalysed by arginyl-tRNA synthetase: MYCTH_2306029.
- L-Asparagine => L-Asparaginyl-tRNA(Asn). ATP + L-Asparagine + tRNA(Asn) <=> AMP + Diphosphate + L-Asparaginyl-tRNA(Asn) (R03648, EC 6.1.1.22). Catalysed by asparaginyl-tRNA synthetase: MYCTH_2303804, MYCTH_2308647.
- L-Asparaginyl-tRNA(Asn) => L-Aspartyl-tRNA(Asn). L-Asparaginyl-tRNA(Asn) + L-Glutamate + Orthophosphate + ADP <=> L-Aspartyl-tRNA(Asn) + L-Glutamine + ATP + H2O (R04212, EC 6.3.5.6). Catalysed by aspartyl-tRNA(Asn)/glutamyl-tRNA(Gln) amidotransferase subunit A: MYCTH_2297869; aspartyl-tRNA(Asn)/glutamyl-tRNA(Gln) amidotransferase subunit B: MYCTH_2308837.
- L-Cysteine => L-Cysteinyl-tRNA(Cys). ATP + L-Cysteine + tRNA(Cys) <=> AMP + Diphosphate + L-Cysteinyl-tRNA(Cys) (R03650, EC 6.1.1.16). Catalysed by cysteinyl-tRNA synthetase: MYCTH_2306123.
- L-Glutamine => Glutaminyl-tRNA. ATP + L-Glutamine + tRNA(Gln) <=> AMP + Diphosphate + Glutaminyl-tRNA (R03652, EC 6.1.1.18). Catalysed by glutaminyl-tRNA synthetase: MYCTH_2299521.
- Glutaminyl-tRNA => L-Glutamyl-tRNA(Gln). Glutaminyl-tRNA + L-Glutamate + Orthophosphate + ADP <=> L-Glutamyl-tRNA(Gln) + L-Glutamine + ATP + H2O (R03905, EC 6.3.5.7). Catalysed by aspartyl-tRNA(Asn)/glutamyl-tRNA(Gln) amidotransferase subunit A: MYCTH_2297869; aspartyl-tRNA(Asn)/glutamyl-tRNA(Gln) amidotransferase subunit B: MYCTH_2308837.
- Glycine => Glycyl-tRNA(Gly). ATP + Glycine + tRNA(Gly) <=> AMP + Diphosphate + Glycyl-tRNA(Gly) (R03654, EC 6.1.1.14). Catalysed by glycyl-tRNA synthetase: MYCTH_80528.
- L-Histidine => L-Histidyl-tRNA(His). ATP + L-Histidine + tRNA(His) <=> AMP + Diphosphate + L-Histidyl-tRNA(His) (R03655, EC 6.1.1.21). Catalysed by histidyl-tRNA synthetase: MYCTH_2087474.
- L-Isoleucine => L-Isoleucyl-tRNA(Ile). ATP + L-Isoleucine + tRNA(Ile) <=> AMP + Diphosphate + L-Isoleucyl-tRNA(Ile) (R03656, EC 6.1.1.5). Catalysed by isoleucyl-tRNA synthetase: MYCTH_2293982, MYCTH_2311378.
- L-Leucine => L-Leucyl-tRNA. ATP + L-Leucine + tRNA(Leu) <=> AMP + Diphosphate + L-Leucyl-tRNA (R03657, EC 6.1.1.4). Catalysed by leucyl-tRNA synthetase: MYCTH_2302133, MYCTH_2312940.
- L-Lysine => L-Lysyl-tRNA. ATP + L-Lysine + tRNA(Lys) <=> AMP + Diphosphate + L-Lysyl-tRNA (R03658, EC 6.1.1.6). Catalysed by lysyl-tRNA synthetase, class II: MYCTH_2294054, MYCTH_2306339.
- L-Methionine => L-Methionyl-tRNA. ATP + L-Methionine + tRNA(Met) <=> AMP + Diphosphate + L-Methionyl-tRNA (R03659, EC 6.1.1.10). Catalysed by methionyl-tRNA synthetase: MYCTH_2302257, MYCTH_2304594.
- L-Methionyl-tRNA + 10-Formyltetrahydrofolate <=> Tetrahydrofolate + N-Formylmethionyl-tRNA (R03940, EC 2.1.2.9). Catalysed by methionyl-tRNA formyltransferase: MYCTH_2302726.
- L-Phenylalanine => L-Phenylalanyl-tRNA(Phe). ATP + L-Phenylalanine + tRNA(Phe) <=> AMP + Diphosphate + L-Phenylalanyl-tRNA(Phe) (R03660, EC 6.1.1.20). Catalysed by phenylalanyl-tRNA synthetase alpha chain: MYCTH_2304529, MYCTH_2312792; phenylalanyl-tRNA synthetase beta chain: MYCTH_2301585.
- L-Proline => L-Prolyl-tRNA(Pro). ATP + L-Proline + tRNA(Pro) <=> AMP + Diphosphate + L-Prolyl-tRNA(Pro) (R03661, EC 6.1.1.15). Catalysed by prolyl-tRNA synthetase: MYCTH_2296525, MYCTH_2310667.
- L-Serine => L-Seryl-tRNA(Ser). ATP + L-Serine + tRNA(Ser) <=> AMP + Diphosphate + L-Seryl-tRNA(Ser) (R03662, EC 6.1.1.11). Catalysed by seryl-tRNA synthetase: MYCTH_2311368, MYCTH_2301210.
- L-Threonine => L-Threonyl-tRNA(Thr). ATP + L-Threonine + tRNA(Thr) <=> AMP + Diphosphate + L-Threonyl-tRNA(Thr) (R03663, EC 6.1.1.3). Catalysed by threonyl-tRNA synthetase: MYCTH_2309291, MYCTH_2114926.
- L-Tryptophan => L-Tryptophanyl-tRNA(Trp). ATP + L-Tryptophan + tRNA(Trp) <=> AMP + Diphosphate + L-Tryptophanyl-tRNA(Trp) (R03664, EC 6.1.1.2). Catalysed by tryptophanyl-tRNA synthetase: MYCTH_2133586, MYCTH_101411.
- L-Valine => L-Valyl-tRNA(Val). ATP + L-Valine + tRNA(Val) <=> AMP + Diphosphate + L-Valyl-tRNA(Val) (R03665, EC 6.1.1.9). Catalysed by valyl-tRNA synthetase: MYCTH_2298226.
- L-Aspartate => L-Aspartyl-tRNA(Asp). tRNA(Asp) + L-Aspartate + ATP <=> L-Aspartyl-tRNA(Asp) + Diphosphate + AMP (R05577, EC 6.1.1.12). Catalysed by aspartyl-tRNA synthetase: MYCTH_2075799; aspartyl-tRNA synthetase: MYCTH_2297473; ergosteryl-3beta-O-L-aspartate synthase: MYCTH_59106.
- L-Glutamate => L-Glutamyl-tRNA(Glu). tRNA(Glu) + L-Glutamate + ATP <=> L-Glutamyl-tRNA(Glu) + Diphosphate + AMP (R05578, EC 6.1.1.17). Catalysed by glutamyl-tRNA synthetase: MYCTH_2134157, MYCTH_2301594.
- L-Serine => L-Seryl-tRNA(Sec). ATP + L-Serine + tRNA(Sec) <=> AMP + Diphosphate + L-Seryl-tRNA(Sec) (R08218, EC 6.1.1.11). Catalysed by seryl-tRNA synthetase: MYCTH_2311368, MYCTH_2301210.

[Other genes on the map]
- MYCTH_t84: tRNA-Ala [K14218]
- MYCTH_t99: tRNA-Ala [K14218]
- MYCTH_t31: tRNA-Ala [K14218]
- MYCTH_t17: tRNA-Ala [K14218]
- MYCTH_t102: tRNA-Ala [K14218]
- MYCTH_t37: tRNA-Ala [K14218]
- MYCTH_t22: tRNA-Ala [K14218]
- MYCTH_t65: tRNA-Ala [K14218]
- MYCTH_t193: tRNA-Ala [K14218]
- MYCTH_t91: tRNA-Ala [K14218]
- MYCTH_t92: tRNA-Ala [K14218]
- MYCTH_t94: tRNA-Ala [K14218]
- MYCTH_t133: tRNA-Arg [K14219]
- MYCTH_t1: tRNA-Arg [K14219]
- MYCTH_t149: tRNA-Arg [K14219]
- MYCTH_t114: tRNA-Arg [K14219]
- MYCTH_t30: tRNA-Arg [K14219]
- MYCTH_t25: tRNA-Arg [K14219]
- MYCTH_t85: tRNA-Arg [K14219]
- MYCTH_t167: tRNA-Arg [K14219]
- MYCTH_t178: tRNA-Arg [K14219]
- MYCTH_t172: tRNA-Arg [K14219]
- MYCTH_t51: tRNA-Arg [K14219]
- MYCTH_t64: tRNA-Arg [K14219]
- MYCTH_t88: tRNA-Arg [K14219]
- MYCTH_t13: tRNA-Asn [K14220]
- MYCTH_t35: tRNA-Asn [K14220]
- MYCTH_t153: tRNA-Asn [K14220]
- MYCTH_t8: tRNA-Asn [K14220]
- MYCTH_t36: tRNA-Asn [K14220]
- MYCTH_t41: tRNA-Asn [K14220]
- MYCTH_t80: tRNA-Asp [K14221]
- MYCTH_t122: tRNA-Asp [K14221]
- MYCTH_t173: tRNA-Asp [K14221]
- MYCTH_t105: tRNA-Asp [K14221]
- MYCTH_t106: tRNA-Asp [K14221]
- MYCTH_t116: tRNA-Asp [K14221]
- MYCTH_t45: tRNA-Asp [K14221]
- MYCTH_t123: tRNA-Asp [K14221]
- MYCTH_t189: tRNA-Asp [K14221]
- MYCTH_t124: tRNA-Asp [K14221]
- MYCTH_t150: tRNA-Cys [K14222]
- MYCTH_t27: tRNA-Cys [K14222]
- MYCTH_t187: tRNA-Cys [K14222]
- MYCTH_t87: tRNA-Gln [K14223]
- MYCTH_t32: tRNA-Gln [K14223]
- MYCTH_t93: tRNA-Gln [K14223]
- MYCTH_t131: tRNA-Gln [K14223]
- MYCTH_t182: tRNA-Gln [K14223]
- MYCTH_t185: tRNA-Gln [K14223]
- MYCTH_t163: tRNA-Gln [K14223]
- MYCTH_t90: tRNA-Glu [K14224]
- MYCTH_t121: tRNA-Glu [K14224]
- MYCTH_t129: tRNA-Glu [K14224]
- MYCTH_t175: tRNA-Glu [K14224]
- MYCTH_t143: tRNA-Glu [K14224]
- MYCTH_t145: tRNA-Glu [K14224]
- MYCTH_t144: tRNA-Glu [K14224]
- MYCTH_t100: tRNA-Glu [K14224]
- MYCTH_t128: tRNA-Glu [K14224]
- MYCTH_t141: tRNA-Glu [K14224]
- MYCTH_t38: tRNA-Gly [K14225]
- MYCTH_t96: tRNA-Gly [K14225]
- MYCTH_t20: tRNA-Gly [K14225]
- MYCTH_t101: tRNA-Gly [K14225]
- MYCTH_t188: tRNA-Gly [K14225]
- MYCTH_t136: tRNA-Gly [K14225]
- MYCTH_t160: tRNA-Gly [K14225]
- MYCTH_t139: tRNA-Gly [K14225]
- MYCTH_t191: tRNA-Gly [K14225]
- MYCTH_t168: tRNA-Gly [K14225]
- MYCTH_t15: tRNA-Gly [K14225]
- MYCTH_t159: tRNA-Gly [K14225]
- MYCTH_t28: tRNA-Gly [K14225]
- MYCTH_t181: tRNA-Gly [K14225]
- MYCTH_t9: tRNA-Gly [K14225]
- MYCTH_t5: tRNA-Gly [K14225]
- MYCTH_t44: tRNA-Gly [K14225]
- MYCTH_t183: tRNA-His [K14226]
- MYCTH_t135: tRNA-His [K14226]
- MYCTH_t112: tRNA-His [K14226]
- MYCTH_t83: tRNA-His [K14226]
- MYCTH_t186: tRNA-Ile [K14227]
- MYCTH_t6: tRNA-Ile [K14227]
- MYCTH_t71: tRNA-Ile [K14227]
- MYCTH_t194: tRNA-Ile [K14227]
- MYCTH_t75: tRNA-Ile [K14227]
- MYCTH_t29: tRNA-Ile [K14227]
- MYCTH_t170: tRNA-Ile [K14227]
- MYCTH_t146: tRNA-Ile [K14227]
- MYCTH_t184: tRNA-Ile [K14227]
- MYCTH_t48: pseudogene [K14227]
- MYCTH_t66: tRNA-Leu [K14228]
- MYCTH_t147: tRNA-Leu [K14228]
- MYCTH_t180: tRNA-Leu [K14228]
- MYCTH_t176: tRNA-Leu [K14228]
- MYCTH_t16: tRNA-Leu [K14228]
- MYCTH_t132: tRNA-Leu [K14228]
- MYCTH_t33: tRNA-Leu [K14228]
- MYCTH_t52: tRNA-Leu [K14228]
- MYCTH_t18: tRNA-Leu [K14228]
- MYCTH_t152: tRNA-Leu [K14228]
- MYCTH_t95: tRNA-Leu [K14228]
- MYCTH_t117: tRNA-Leu [K14228]
- MYCTH_t53: tRNA-Leu [K14228]
- MYCTH_t69: tRNA-Leu [K14228]
- MYCTH_t24: tRNA-Leu [K14228]
- MYCTH_t42: tRNA-Lys [K14229]
- MYCTH_t142: tRNA-Lys [K14229]
- MYCTH_t148: tRNA-Lys [K14229]
- MYCTH_t134: tRNA-Lys [K14229]
- MYCTH_t113: tRNA-Lys [K14229]
- MYCTH_t26: tRNA-Lys [K14229]
- MYCTH_t2: tRNA-Lys [K14229]
- MYCTH_t154: tRNA-Lys [K14229]
- MYCTH_t171: tRNA-Lys [K14229]
- MYCTH_t21: tRNA-Lys [K14229]
- MYCTH_t76: tRNA-Lys [K14229]
- MYCTH_t43: tRNA-Lys [K14229]
- MYCTH_t57: tRNA-Met [K14230]
- MYCTH_t81: tRNA-Met [K14230]
- MYCTH_t34: tRNA-Met [K14230]
- MYCTH_t7: tRNA-Met [K14230]
- MYCTH_t125: tRNA-Met [K14230]
- MYCTH_t62: tRNA-Met [K14230]
- MYCTH_t73: tRNA-Met [K14230]
- MYCTH_t108: tRNA-Met [K14230]
- MYCTH_t60: tRNA-Phe [K14231]
- MYCTH_t166: tRNA-Phe [K14231]
- MYCTH_t138: tRNA-Phe [K14231]
- MYCTH_t63: tRNA-Phe [K14231]
- MYCTH_t165: tRNA-Phe [K14231]
- MYCTH_t14: tRNA-Pro [K14232]
- MYCTH_t11: tRNA-Pro [K14232]
- MYCTH_t77: tRNA-Pro [K14232]
- MYCTH_t110: tRNA-Pro [K14232]
- MYCTH_t86: tRNA-Pro [K14232]
- MYCTH_t169: tRNA-Pro [K14232]
- MYCTH_t126: tRNA-Pro [K14232]
- MYCTH_t120: tRNA-Pro [K14232]
- MYCTH_t161: tRNA-Pro [K14232]
- MYCTH_t50: pseudogene [K14232]
- MYCTH_t107: tRNA-Pro [K14232]
- MYCTH_t104: tRNA-Ser [K14233]
- MYCTH_t151: tRNA-Ser [K14233]
- MYCTH_t156: tRNA-Ser [K14233]
- MYCTH_t127: tRNA-Ser [K14233]
- MYCTH_t19: tRNA-Ser [K14233]
- MYCTH_t54: tRNA-Ser [K14233]
- MYCTH_t89: tRNA-Ser [K14233]
- MYCTH_t162: tRNA-Ser [K14233]
- MYCTH_t157: tRNA-Ser [K14233]
- MYCTH_t190: tRNA-Ser [K14233]
- MYCTH_t56: tRNA-Ser [K14233]
- MYCTH_t79: tRNA-Ser [K14233]
- MYCTH_t55: tRNA-Ser [K14233]
- MYCTH_t119: tRNA-Ser [K14233]
- MYCTH_t67: tRNA-Ser [K14233]
- MYCTH_t49: tRNA-Ser [K14233]
- MYCTH_t3: tRNA-Thr [K14234]
- MYCTH_t58: tRNA-Thr [K14234]
- MYCTH_t192: tRNA-Thr [K14234]
- MYCTH_t164: tRNA-Thr [K14234]
- MYCTH_t118: tRNA-Thr [K14234]
- MYCTH_t140: tRNA-Thr [K14234]
- MYCTH_t98: tRNA-Thr [K14234]
- MYCTH_t68: tRNA-Thr [K14234]
- MYCTH_t10: tRNA-Thr [K14234]
- MYCTH_t70: tRNA-Thr [K14234]
- MYCTH_t82: tRNA-Thr [K14234]
- MYCTH_t78: tRNA-Trp [K14235]
- MYCTH_t130: tRNA-Trp [K14235]
- MYCTH_t72: tRNA-Trp [K14235]
- MYCTH_t59: tRNA-Trp [K14235]
- MYCTH_t12: tRNA-Tyr [K14236]
- MYCTH_t4: tRNA-Tyr [K14236]
- MYCTH_t115: tRNA-Tyr [K14236]
- MYCTH_t74: tRNA-Tyr [K14236]
- MYCTH_t103: tRNA-Tyr [K14236]
- MYCTH_t174: tRNA-Tyr [K14236]
- MYCTH_t137: tRNA-Val [K14237]
- MYCTH_t97: tRNA-Val [K14237]
- MYCTH_t109: tRNA-Val [K14237]
- MYCTH_t40: tRNA-Val [K14237]
- MYCTH_t177: tRNA-Val [K14237]
- MYCTH_t61: tRNA-Val [K14237]
- MYCTH_t155: tRNA-Val [K14237]
- MYCTH_t158: tRNA-Val [K14237]
- MYCTH_t39: tRNA-Val [K14237]
- MYCTH_t179: tRNA-Val [K14237]
- MYCTH_t23: tRNA-Val [K14237]
- MYCTH_t47: tRNA-Val [K14237]
- MYCTH_t46: tRNA-Sec [K14238]
